Organism: Lotus japonicus
Source: MapMan bin assignment (MapMan store resource 543)

TRNA karyopherin (1):
lotjagi1g1v0800700_lc

SnRNA karyopherin (1):
lotjagi1g1v0777300

MapMan bin: RNA processing > RNA export > receptor-mediated nuclear transport > nuclear transport receptor activities
Identifier: 16.3.1.1
Parent bin: RNA processing > RNA export > receptor-mediated nuclear transport
Child terms with annotated genes: RNA processing > RNA export > receptor-mediated nuclear transport > nuclear transport receptor activities > tRNA export karyopherin (XPOT) (1); RNA processing > RNA export > receptor-mediated nuclear transport > nuclear transport receptor activities > snRNA transport karyopherin (XPO5) (1)
